Pathway: Alanine, aspartate and glutamate metabolism - Aeromonas rivipollensis
KEGG pathway arv00250
Organism: Aeromonas rivipollensis (Prokaryotes > Bacteria > other Gammaproteobacteria > Aeromonas)
Derived from the reference map by orthology, which does not show that the pathway is active here.
Class: Metabolism > Amino acid metabolism

## GABA (gamma-Aminobutyrate) shunt (module M00027, complete in this genome)
1. L-Glutamate => 4-Aminobutanoate. L-Glutamate <=> 4-Aminobutanoate + CO2 (R00261, EC 4.1.1.15). Catalysed by glutamate decarboxylase: C7N77_00070.
2. 4-Aminobutanoate <=> Succinate semialdehyde. 4-Aminobutanoate + 2-Oxoglutarate <=> Succinate semialdehyde + L-Glutamate (R01648, EC 2.6.1.19). Catalysed by 4-aminobutyrate aminotransferase / (S)-3-amino-2-methylpropionate transaminase / 5-aminovalerate transaminase: gabT (C7N77_10030).
3. Succinate semialdehyde => Succinate. Succinate semialdehyde + NAD+ + H2O <=> Succinate + NADH + H+ (R00713, EC 1.2.1.16). Catalysed by succinate-semialdehyde dehydrogenase / glutarate-semialdehyde dehydrogenase: C7N77_10035. Alternatively: Succinate semialdehyde + NADP+ + H2O <=> Succinate + NADPH + H+ (R00714, EC 1.2.1.16, 1.2.1.79). Catalysed by succinate-semialdehyde dehydrogenase / glutarate-semialdehyde dehydrogenase: C7N77_10035.

## Further reactions
L-Glutamate <=> Ammonia + 2-Oxoglutarate. L-Glutamate + NAD+ + H2O <=> 2-Oxoglutarate + Ammonia + NADH + H+ (R00243, EC 1.4.1.2). Catalysed by glutamate dehydrogenase: C7N77_14075.
L-Glutamate <=> Ammonia + 2-Oxoglutarate. L-Glutamate + NADP+ + H2O <=> 2-Oxoglutarate + Ammonia + NADPH + H+ (R00248, EC 1.4.1.13, 1.4.1.4). Catalysed by glutamate dehydrogenase (NADP+): C7N77_17720; glutamate synthase (NADPH) small chain: C7N77_11980.
L-Glutamine + 2-Oxoglutarate => L-Glutamate. 2 L-Glutamate + NADP+ <=> L-Glutamine + 2-Oxoglutarate + NADPH + H+ (R00114, EC 1.4.1.13). Catalysed by glutamate synthase (NADPH) small chain: C7N77_11980.
L-Glutamate => L-Glutamine. ATP + L-Glutamate + Ammonia <=> ADP + Orthophosphate + L-Glutamine (R00253, EC 6.3.1.2). Catalysed by glutamine synthetase: glnA (C7N77_03185), C7N77_05050.
L-Glutamine => Ammonia + L-Glutamate. L-Glutamine + H2O <=> L-Glutamate + Ammonia (R00256, EC 3.5.1.2, 6.3.5.5). Catalysed by glutaminase: C7N77_20600; carbamoyl-phosphate synthase large subunit: carB (C7N77_11910); carbamoyl-phosphate synthase small subunit: C7N77_11905.
L-Glutamine => Carbamoyl phosphate. 2 ATP + L-Glutamine + HCO3- + H2O <=> 2 ADP + Orthophosphate + L-Glutamate + Carbamoyl phosphate (R00575, EC 6.3.5.5). Catalysed by carbamoyl-phosphate synthase large subunit: carB; carbamoyl-phosphate synthase small subunit: C7N77_11905.
L-Glutamine => D-Glucosamine 6-phosphate. L-Glutamine + D-Fructose 6-phosphate <=> L-Glutamate + D-Glucosamine 6-phosphate (R00768, EC 2.6.1.16). Catalysed by glutamine---fructose-6-phosphate transaminase (isomerizing): glmS (C7N77_04280).
L-Glutamine => 5-Phosphoribosylamine. 5-Phosphoribosylamine + Diphosphate + L-Glutamate <=> L-Glutamine + 5-Phospho-alpha-D-ribose 1-diphosphate + H2O (R01072, EC 2.4.2.14). Catalysed by amidophosphoribosyltransferase: C7N77_15545.
(S)-1-Pyrroline-5-carboxylate <=> L-Glutamate. (S)-1-Pyrroline-5-carboxylate + NAD+ + 2 H2O <=> L-Glutamate + NADH + H+ (R00707, EC 1.2.1.88). Catalysed by RHH-type transcriptional regulator, proline utilization regulon repressor / proline dehydrogenase / delta 1-pyrroline-5-carboxylate dehydrogenase: putA (C7N77_08525).
(S)-1-Pyrroline-5-carboxylate <=> L-Glutamate. (S)-1-Pyrroline-5-carboxylate + NADP+ + 2 H2O <=> L-Glutamate + NADPH + H+ (R00708, EC 1.2.1.88). Catalysed by RHH-type transcriptional regulator, proline utilization regulon repressor / proline dehydrogenase / delta 1-pyrroline-5-carboxylate dehydrogenase: putA.
L-Alanine <=> Pyruvate. L-Alanine + 2-Oxoglutarate <=> Pyruvate + L-Glutamate (R00258, EC 2.6.1.2). Catalysed by alanine-synthesizing transaminase: C7N77_17020.
Pyruvate => L-Alanine. L-Alanine + NAD+ + H2O <=> Pyruvate + Ammonia + NADH + H+ (R00396, EC 1.4.1.1). Catalysed by alanine dehydrogenase: ald (C7N77_15580).
L-Aspartate <=> Oxaloacetate. L-Aspartate + 2-Oxoglutarate <=> Oxaloacetate + L-Glutamate (R00355, EC 2.6.1.1). Catalysed by aspartate aminotransferase: C7N77_11520.
L-Aspartate => Oxaloacetate. L-Aspartate + H2O + Oxygen <=> Oxaloacetate + Ammonia + Hydrogen peroxide (R00357, EC 1.4.3.16). Catalysed by L-aspartate oxidase: C7N77_07400.
L-Aspartate => L-Asparagine. ATP + L-Aspartate + Ammonia <=> AMP + Diphosphate + L-Asparagine (R00483, EC 6.3.1.1). Catalysed by aspartate--ammonia ligase: C7N77_05425.
L-Asparagine => L-Aspartate. L-Asparagine + H2O <=> L-Aspartate + Ammonia (R00485, EC 3.5.1.1). Catalysed by L-asparaginase: C7N77_06650, C7N77_20125.
L-Aspartate => Fumarate. L-Aspartate <=> Fumarate + Ammonia (R00490, EC 4.3.1.1). Catalysed by aspartate ammonia-lyase: aspA (C7N77_00925).
L-Aspartate <=> L-Asparagine. ATP + L-Aspartate + L-Glutamine + H2O <=> AMP + Diphosphate + L-Asparagine + L-Glutamate (R00578, EC 6.3.5.4). Catalysed by asparagine synthase (glutamine-hydrolysing): asnB (C7N77_12365).
L-Aspartate => N6-(1,2-Dicarboxyethyl)-AMP. GTP + IMP + L-Aspartate <=> GDP + Orthophosphate + N6-(1,2-Dicarboxyethyl)-AMP (R01135, EC 6.3.4.4). Catalysed by adenylosuccinate synthase: C7N77_18960.
N6-(1,2-Dicarboxyethyl)-AMP => Fumarate. N6-(1,2-Dicarboxyethyl)-AMP <=> Fumarate + AMP (R01083, EC 4.3.2.2). Catalysed by adenylosuccinate lyase: C7N77_10370.
L-Aspartate => N-Carbamoyl-L-aspartate. Carbamoyl phosphate + L-Aspartate <=> Orthophosphate + N-Carbamoyl-L-aspartate (R01397, EC 2.1.3.2). Catalysed by aspartate carbamoyltransferase catalytic subunit: C7N77_05325; aspartate carbamoyltransferase regulatory subunit: C7N77_05320.
L-Aspartate => N-(L-Arginino)succinate. ATP + L-Citrulline + L-Aspartate <=> AMP + Diphosphate + N-(L-Arginino)succinate (R01954, EC 6.3.4.5). Catalysed by argininosuccinate synthase: C7N77_07175.
N-(L-Arginino)succinate => Fumarate. N-(L-Arginino)succinate <=> Fumarate + L-Arginine (R01086, EC 4.3.2.1). Catalysed by argininosuccinate lyase: C7N77_07180.

## Modules complete in this genome
GABA (gamma-Aminobutyrate) shunt (M00027)
